Organism: Erwinia tracheiphila. Proteins placed by automatic annotation (unreviewed entries).

Sub-pathway: CDP-diacylglycerol from sn-glycerol 3-phosphate
Step 1 of 3: glycerol-3-phosphate 1-O-acyltransferase (EC 2.3.1.15). Genes: plsB (SY86_17705, A0A0M2KIK6)
  sn-glycerol 3-phosphate + an acyl-CoA = a 1-acyl-sn-glycero-3-phosphate + CoA [RHEA:15325]
Step 2 of 3: 1-acylglycerol-3-phosphate O-acyltransferase (EC 2.3.1.51). Genes: SY86_21785 (A0A0M2KDJ5)
  a 1-acyl-sn-glycero-3-phosphate + an acyl-CoA = a 1,2-diacyl-sn-glycero-3-phosphate + CoA [RHEA:19709]
Step 3 of 3: phosphatidate cytidylyltransferase (EC 2.7.7.41). Genes: cdsA (SY86_22400, A0A0M2KJX0)
  a 1,2-diacyl-sn-glycero-3-phosphate + CTP + H(+) = a CDP-1,2-diacyl-sn-glycerol + diphosphate [RHEA:16229]

Pathway: CDP-diacylglycerol biosynthesis (phospholipid metabolism) in Erwinia tracheiphila.
